Organism: Trifolium pratense
Source: MapMan bin assignment (PLAZA 5.0)

Handover factor (1):
TPR.G3850

Stromal sorting factor (2):
TPR.G24849, TPR.G3593

SRP43-SRP54 transit complex (2):
TPR.G17168, TPR.G23362

Receptor (1):
TPR.G9825

Insertase (5):
TPR.G14228, TPR.G14235, TPR.G14236, TPR.G14475, TPR.G39348

MapMan bin: Protein translocation > chloroplast > thylakoid membrane SRP insertion system
Identifier: 23.1.7
Parent bin: Protein translocation > chloroplast
Child terms with annotated genes: Protein translocation > chloroplast > thylakoid membrane SRP insertion system > TIC-to-SRP handover factor (LTD) (1); Protein translocation > chloroplast > thylakoid membrane SRP insertion system > stromal sorting factor (STIC2) (2); Protein translocation > chloroplast > thylakoid membrane SRP insertion system > SRP43-SRP54 transit complex (2); Protein translocation > chloroplast > thylakoid membrane SRP insertion system > SRP receptor protein (cpFtsY) (1); Protein translocation > chloroplast > thylakoid membrane SRP insertion system > membrane insertase (ALB3/ALB4) (5)
